Protein lipoylation via exogenous pathway in Andalucia godoyi

Class: Protein modification. Proteins placed by automatic annotation (unreviewed entries).

Sub-pathway: protein N(6)-(lipoyl)lysine from lipoate
Step 1 of 2: lipoate--protein ligase (EC 6.3.1.20). Genes: ANDGO_05598 (A0A8K0F2S8)
  L-lysyl-[lipoyl-carrier protein] + (R)-lipoate + ATP = N(6)-[(R)-lipoyl]-L-lysyl-[lipoyl-carrier protein] + AMP + diphosphate + H(+) [RHEA:49288]
